RNA biosynthesis > RNA polymerase I-dependent transcription > CCG-interacting transcriptional regulator (CBP)
Chenopodium quinoa, MapMan bin assignment (PLAZA 5.0)

Identifier: 15.2.4
Parent bin: RNA biosynthesis > RNA polymerase I-dependent transcription

Genes assigned to this bin (2):
- LOC110698554 (CCG-binding protein 1-like)
- LOC110704993 (CCG-binding protein 1-like)
